MapMan bin: Amino acid metabolism > biosynthesis > aspartate family > aspartate-derived amino acids > methionine > L-homocysteine S-methyltransferase activities
Species: Aegilops tauschii
Database: MapMan bin assignment (PLAZA 5.0)
Identifier: 4.1.2.2.6.2
Parent bin: Amino acid metabolism > biosynthesis > aspartate family > aspartate-derived amino acids > methionine
Child terms with annotated genes: Amino acid metabolism > biosynthesis > aspartate family > aspartate-derived amino acids > methionine > L-homocysteine S-methyltransferase activities > methyl-tetrahydrofolate-dependent methionine synthase (2)

Amino acid metabolism > biosynthesis > aspartate family > aspartate-derived amino acids > methionine > L-homocysteine S-methyltransferase activities > methyl-tetrahydrofolate-dependent methionine synthase (2):
- AET4Gv20022400
- AET5Gv20081900
